Organism: Chryseobacterium cheonjiense. Proteins placed by automatic annotation (unreviewed entries).

Sub-pathway: 2-dehydro-3-deoxy-D-gluconate from pectin
Step 1 of 5: pectinesterase (EC 3.1.1.11). Genes: HHL20_16710 (A0A7Y0A944), HHL20_16675 (A0A7Y0FK48)
  [(1->4)-alpha-D-galacturonosyl methyl ester](n) + n H2O = [(1->4)-alpha-D-galacturonosyl](n) + n methanol + n H(+) [RHEA:22380]
Step 4 of 5: 5-dehydro-4-deoxy-D-glucuronate isomerase (EC 5.3.1.17). Genes: kduI (HHL20_16725, A0A7Y0A963)
  5-dehydro-4-deoxy-D-glucuronate = 3-deoxy-D-glycero-2,5-hexodiulosonate [RHEA:23896]

Pathway: pectin degradation (glycan metabolism) in Chryseobacterium cheonjiense.
